MapMan bin: Protein homeostasis > autophagy > phagophore expansion
Species: Solanum lycopersicum
Database: MapMan bin assignment (PLAZA 5.0)
Identifier: 19.3.3
Parent bin: Protein homeostasis > autophagy
Child terms with annotated genes: Protein homeostasis > autophagy > phagophore expansion > ATG8-binding cargo receptor activities (11); Protein homeostasis > autophagy > phagophore expansion > ATG8/12-activating E1 protein (ATG7) (1); Protein homeostasis > autophagy > phagophore expansion > ATG12-ATG5-ATG16 conjugation system (5); Protein homeostasis > autophagy > phagophore expansion > ATG8-phosphatidylethanolamine conjugation system (8); Protein homeostasis > autophagy > phagophore expansion > membrane shuttling (12)

Protein homeostasis > autophagy > phagophore expansion > ATG8-binding cargo receptor activities (11):
- LOC101244402 (UBX domain-containing protein)
- LOC101253026 (ATG8-interacting protein 1-like)
- LOC101254474 (plant UBX domain-containing protein 7)
- LOC101254702 (protein JOKA2)
- LOC101256948 (uncharacterized LOC101256948)
- LOC101260247 (uncharacterized LOC101260247)
- LOC101264446 (uncharacterized LOC101264446)
- LOC101268268 (protein JOKA2)
- LOC104645843 (uncharacterized LOC104645843)
- Solyc01g094770.4
- Solyc08g082050.3

Protein homeostasis > autophagy > phagophore expansion > ATG8/12-activating E1 protein (ATG7) (1):
- LOC101246793 (ubiquitin-like modifier-activating enzyme atg7)

Protein homeostasis > autophagy > phagophore expansion > ATG12-ATG5-ATG16 conjugation system (5):
- LOC101259616 (ubiquitin-like protein ATG12)
- Solyc03g111740.3
- Solyc02g036380.3
- Solyc06g043140.4
- LOC101262344 (ubiquitin-like-conjugating enzyme ATG10)

Protein homeostasis > autophagy > phagophore expansion > ATG8-phosphatidylethanolamine conjugation system (8):
ATG8a, LOC100736469, LOC100736470, LOC101249556, LOC101249673, LOC101251945, LOC101253062, Solyc10g006270.4

Protein homeostasis > autophagy > phagophore expansion > membrane shuttling (12):
- LOC101254240 (autophagy-related protein 18h-like)
- LOC101254295 (autophagy-related protein 9)
- LOC101255009 (autophagy-related protein 18b)
- LOC101256401 (autophagy-related protein 18a)
- LOC101260283 (autophagy-related protein 2)
- LOC101260820 (uncharacterized LOC101260820)
- Solyc01g099400.4
- Solyc04g076720.3
- Solyc06g048510.4
- Solyc07g064060.3
- Solyc08g074340.3
- Solyc12g005230.3
